Organism: Alishewanella agri BL06. Proteins placed by automatic annotation (unreviewed entries).

Member: glucosamine-1-phosphate N-acetyltransferase (EC 2.3.1.157); UDP-N-acetylglucosamine diphosphorylase (EC 2.7.7.23). Genes: glmU (AGRI_10858, I9P124)
  alpha-D-glucosamine 1-phosphate + acetyl-CoA = N-acetyl-alpha-D-glucosamine 1-phosphate + CoA + H(+) [RHEA:13725]
  N-acetyl-alpha-D-glucosamine 1-phosphate + UTP + H(+) = UDP-N-acetyl-alpha-D-glucosamine + diphosphate [RHEA:13509]
Member: UDP-3-O-(3-hydroxymyristoyl)glucosamine N-acyltransferase (EC 2.3.1.191). Genes: lpxD (AGRI_06820, I9P332)
  a UDP-3-O-[(3R)-3-hydroxyacyl]-alpha-D-glucosamine + a (3R)-hydroxyacyl-[ACP] = a UDP-2-N,3-O-bis[(3R)-3-hydroxyacyl]-alpha-D-glucosamine + holo-[ACP] + H(+) [RHEA:53836]
Member: lipid-A-disaccharide synthase (EC 2.4.1.182). Genes: lpxB (AGRI_06805, I8U7C2)
  a lipid X + a UDP-2-N,3-O-bis[(3R)-3-hydroxyacyl]-alpha-D-glucosamine = a lipid A disaccharide + UDP + H(+) [RHEA:67828]

Pathway: LPS lipid A biosynthesis (bacterial outer membrane biogenesis) in Alishewanella agri BL06.
